Nutrient uptake > nitrogen assimilation > ammonium assimilation > glutamate synthase activities > NADH-dependent glutamate synthase (NADH-GOGAT)
Durio zibethinus, MapMan bin assignment (PLAZA 5.0)

Identifier: 25.1.4.2.2
Parent bin: Nutrient uptake > nitrogen assimilation > ammonium assimilation > glutamate synthase activities

Genes assigned to this bin (3):
- Duzib068G1332
- Duzib205G1094
- Duzib084G0325
